# Cytoskeleton organisation > plastid movement > actin filament-bundling factor (THRUMIN)

Organism: Oryza sativa Japonica Group
Source: MapMan bin assignment (MapMan store resource 541)

Genes assigned to this bin (1):
- LOC4327783 (uncharacterized LOC4327783)

Identifier: 20.5.3
Parent bin: Cytoskeleton organisation > plastid movement
